Starch and sucrose metabolism in Leeuwenhoekiella marinoflava DSM 3653
Subsystem of EMBL GEMs Leeuwenhoekiella marinoflava DSM 3653, a genome-scale metabolic model of Leeuwenhoekiella marinoflava DSM 3653. It holds 4 reactions and 4 genes.
The model file names no subsystems; reactions are grouped by the subsystem or pathway that their identifiers have in BiGG, VMH, KEGG or MetaCyc, so a group may be only a fragment of its pathway.

- H2O + Cellobiose -> 2 D-Glucose in the cytosol. Beta-glucosidase (EC 3.2.1.74), encoded by WP_073100230.1.
- H2O + Maltose -> 2 D-Glucose in the cytosol. Alpha glucosidase (EC 3.2.1.20), encoded by WP_073097229.1.
- Maltose + Phosphate -> D-Glucose + Beta D Glucose 1 phosphate in the cytosol. Maltose phosphorylase (EC 2.4.1.8), encoded by WP_073100245.1.
- H2O + Trehalose -> 2 D-Glucose in the extracellular space. Alpha,alpha-trehalase (EC 3.2.1.28), encoded by WP_073096059.1.

Genes: WP_073100230.1, WP_073097229.1, WP_073100245.1, WP_073096059.1